L-valine biosynthesis in Salimicrobium flavidum

Class: Amino-acid biosynthesis. Proteins placed by automatic annotation (unreviewed entries).

Sub-pathway: L-valine from pyruvate
Step 1 of 4: acetolactate synthase (EC 2.2.1.6). Genes: SAMN05421687_101608 (A0A1N7IN06), SAMN05421687_101609 (A0A1N7INB3)
  2 pyruvate + H(+) = (2S)-2-acetolactate + CO2 [RHEA:25249]
Step 2 of 4: ketol-acid reductoisomerase (NADP(+)) (EC 1.1.1.86); ketol-acid reductoisomerase [NAD(P)(+)] (EC 1.1.1.383). Genes: ilvC (SAMN05421687_101607, A0A1N7IN03)
  (2R)-2,3-dihydroxy-3-methylbutanoate + NADP(+) = (2S)-2-acetolactate + NADPH + H(+) [RHEA:22068]
  (2R,3R)-2,3-dihydroxy-3-methylpentanoate + NADP(+) = (S)-2-ethyl-2-hydroxy-3-oxobutanoate + NADPH + H(+) [RHEA:13493]
Step 3 of 4: dihydroxy-acid dehydratase (EC 4.2.1.9). Genes: ilvD (SAMN05421687_103254, A0A1N7J2V6)
  (2R)-2,3-dihydroxy-3-methylbutanoate = 3-methyl-2-oxobutanoate + H2O [RHEA:24809]
  (2R,3R)-2,3-dihydroxy-3-methylpentanoate = (S)-3-methyl-2-oxopentanoate + H2O [RHEA:27694]
Step 4 of 4: branched-chain-amino-acid transaminase (EC 2.6.1.42). Genes: SAMN05421687_101622 (A0A1N7INK3)
  L-leucine + 2-oxoglutarate = 4-methyl-2-oxopentanoate + L-glutamate [RHEA:18321]
  L-isoleucine + 2-oxoglutarate = (S)-3-methyl-2-oxopentanoate + L-glutamate [RHEA:24801]
  L-valine + 2-oxoglutarate = 3-methyl-2-oxobutanoate + L-glutamate [RHEA:24813]
Step 4 of 4: branched-chain-amino-acid transaminase (EC 2.6.1.42). Genes: ilvE (SAMN05421687_101610, A0A1N7IN70)
  L-leucine + 2-oxoglutarate = 4-methyl-2-oxopentanoate + L-glutamate [RHEA:18321]
  L-valine + 2-oxoglutarate = 3-methyl-2-oxobutanoate + L-glutamate [RHEA:24813]
  L-isoleucine + 2-oxoglutarate = (S)-3-methyl-2-oxopentanoate + L-glutamate [RHEA:24801]
